# Ppp2r2b
Organism: Mus musculus (translated from human by orthology)
Identifier: Q6ZWR4
Protein name: Serine/threonine-protein phosphatase 2A 55 kDa regulatory subunit B beta isoform

Regulation collected from pathway and interaction resources:
Camk2a (Calcium/calmodulin-dependent protein kinase type II subunit alpha) acts on Ppp2r2b [PhosphoSite; PMID 22583914]
Chek2 (Serine/threonine-protein kinase Chk2) acts on Ppp2r2b [HPRD, PhosphoPoint; PMID 16596250]
Signalling regulators without a cited paper, each acts on Ppp2r2b: Raf1, Tgfbr1 [PhosphoPoint]
Ar (Androgen receptor) regulates transcription of Ppp2r2b [HTRIdb; PMID 20610535]
Creb1 (Cyclic AMP-responsive element-binding protein 1) induces transcription of Ppp2r2b [ExTRI, NTNU.Curated, TRRUST, DoRothEA confidence D; PMID 20533062]
Myc (Myc proto-oncogene protein) represses transcription of Ppp2r2b [TFactS; PMID 11085504]
Sp1 induces transcription of Ppp2r2b [ExTRI, TRRUST, DoRothEA confidence D; PMID 20533062]
Tfap4 represses transcription of Ppp2r2b [ExTRI, TRRUST, DoRothEA confidence D; PMID 20533062]
Phosphorylation at Ser20 by Camk2a [PhosphoSite]
Phosphorylation at Ser21 by Camk2a [PhosphoSite]
Phosphorylation at Ser22 by Camk2a [PhosphoSite]
Binding partners, no direction known: Ppp2r1a [HINT, IntAct; PMID 17274953, 19156129, 21075311, 26496610, 33961781]